Terpenoid backbone biosynthesis in unclassified Muribaculaceae (metagenomic species pangenome msp_0614)
Subsystem of Gut microbiome atlas model msp_0614, a genome-scale metabolic model of unclassified Muribaculaceae (metagenomic species pangenome msp_0614). It holds 17 reactions.
The model file names no subsystems; reactions are grouped by the subsystem or pathway that their identifiers have in BiGG, VMH, KEGG or MetaCyc, so a group may be only a fragment of its pathway.

1. (R)-Mevalonate:NAD+ oxidoreductase (CoA-acetylating) (rxn01500), EC 1.1.1.88
   2 NAD + CoA + Mevalonic acid <=> 2 NADH + 2 H+ + HMG-CoA  (cytosol)

2. ATP:(R)-5-phosphomevalonate phosphotransferase (rxn02322), EC 2.7.4.2
   ATP + 5-phosphomevalonate <=> ADP + 5-diphosphomevalonate  (cytosol)

3. ATP:(R)-5-diphosphomevalonate carboxy-lyase (dehydrating) (rxn00829), EC 4.1.1.33
   ATP + 5-diphosphomevalonate => ADP + Phosphate + CO2 + Isopentenyldiphosphate  (cytosol)

4. Isopentenyl-diphosphate delta3-delta2-isomerase (rxn00830), EC 5.3.3.2
   Isopentenyldiphosphate <=> DMAPP  (cytosol)

5. Dimethylallyl-diphosphate:isopentenyl-diphosphate (rxn01213), EC 2.5.1.1, 2.5.1.10, 2.5.1.29
   Isopentenyldiphosphate + DMAPP => PPi + Geranyldiphosphate  (cytosol)

6. Geranyl-diphosphate:isopentenyl-diphosphate geranyltrans-transferase (rxn01466), EC 2.5.1.1, 2.5.1.10, 2.5.1.29
   Isopentenyldiphosphate + Geranyldiphosphate => PPi + Farnesyldiphosphate  (cytosol)

7. trans,trans-Farnesyl-diphosphate:isopentenyl-diphosphate (rxn01486), EC 2.5.1.29
   Isopentenyldiphosphate + Farnesyldiphosphate => PPi + Geranylgeranyl diphosphate  (cytosol)

8. decaprenyl synthase (rxn10785), EC 2.5.1.91
   7 Isopentenyldiphosphate + Farnesyldiphosphate => 7 PPi + all trans Decaprenyl diphosphate  (cytosol)

9. di-trans,poly-cis-Decaprenyl-diphosphate:isopentenyl-diphosphate (rxn04308), EC 2.5.1.31
   7 Isopentenyldiphosphate + trans,trans,cis-Geranylgeranyl diphosphate => 7 PPi + Bactoprenyl diphosphate  (cytosol)

10. 2-trans,6-trans-farnesol:NADP+ 1-oxidoreductase (rxn02337), EC 1.1.1.216
   NADPH + H+ + 2-trans,6-trans-Farnesal => NADP + 2-trans,6-trans-Farnesol  (cytosol)

11. CTP: 2-C-Methyl-D-erythritol 4-phosphate cytidylyltransferase (rxn03907), EC 2.7.7.60
   CTP + 2-C-methyl-D-erythritol4-phosphate <=> PPi + 4--cytidine5-diphospho-2-C-methyl-D-erythritol  (cytosol)

12. ATP: 4-(Cytidine 5'-diphospho)-2-C-methyl-D-erythritol (rxn03908), EC 2.7.1.148
   ATP + 4--cytidine5-diphospho-2-C-methyl-D-erythritol <=> ADP + 2-phospho-4--cytidine5-diphospho-2-C-methyl-D-erythritol  (cytosol)

13. 2-Phospho-4-(cytidine 5'-diphospho)-2-C-methyl-D-erythritol (rxn03910), EC 4.6.1.12
   CMP + 2-C-methyl-D-erythritol2-4-cyclodiphosphate => 2-phospho-4--cytidine5-diphospho-2-C-methyl-D-erythritol  (cytosol)

14. 1-Deoxy-D-xylulose-5-phosphate isomeroreductase (rxn03958), EC 1.1.1.267
   NADP + 2-C-methyl-D-erythritol4-phosphate <=> NADPH + H+ + 1-deoxy-D-xylulose5-phosphate  (cytosol)

15. (E)-4-hydroxy-3-methylbut-2-en-1-yl-diphosphate:oxidized ferredoxinoxidoreductase (hydrating) (rxn14070), EC 1.17.7.1
   2-C-methyl-D-erythritol2-4-cyclodiphosphate + 2 Reducedferredoxin <=> H2O + 1-Hydroxy-2-methyl-2-butenyl 4-diphosphate + 2 Oxidizedferredoxin  (cytosol)

16. isopentenyl-diphosphate:NAD(P)+ oxidoreductase (rxn04113), EC 1.17.1.2
   NADPH + H+ + 1-Hydroxy-2-methyl-2-butenyl 4-diphosphate => H2O + NADP + Isopentenyldiphosphate  (cytosol)

17. 1-hydroxy-2-methyl-2-(E)-butenyl 4-diphosphate reductase (dmpp) (rxn08352), EC 1.17.1.2
   NADH + H+ + 1-Hydroxy-2-methyl-2-butenyl 4-diphosphate => H2O + NAD + DMAPP  (cytosol)